A KEGG organism pathway
Organism: Paraneptunicella aestuarii (Prokaryotes > Bacteria > other Gammaproteobacteria > Paraneptunicella)
The steps and any description are KEGG's general ones. This genome's genes are matched to them by orthology.

Reactions
- UDP-N-acetyl-alpha-D-glucosamine => UDP-N-acetyl-3-(1-carboxyvinyl)-D-glucosamine. Phosphoenolpyruvate + UDP-N-acetyl-alpha-D-glucosamine <=> UDP-N-acetyl-3-(1-carboxyvinyl)-D-glucosamine + Orthophosphate (R00660, EC 2.5.1.7). Catalysed by UDP-N-acetylglucosamine 1-carboxyvinyltransferase: murA (KIH87_17645).
- UDP-N-acetyl-3-(1-carboxyvinyl)-D-glucosamine => UDP-N-acetylmuramate. UDP-N-acetylmuramate + NAD+ <=> UDP-N-acetyl-3-(1-carboxyvinyl)-D-glucosamine + NADH + H+ (R03191, EC 1.3.1.98). Catalysed by UDP-N-acetylmuramate dehydrogenase: murB (KIH87_17265).
- UDP-N-acetylmuramate => UDP-N-acetylmuramoyl-L-alanine. ATP + UDP-N-acetylmuramate + L-Alanine <=> ADP + Orthophosphate + UDP-N-acetylmuramoyl-L-alanine (R03193, EC 6.3.2.8). Catalysed by UDP-N-acetylmuramate--alanine ligase: murC (KIH87_15545).
- UDP-N-acetylmuramoyl-L-alanine => UDP-N-acetylmuramoyl-L-alanyl-D-glutamate. ATP + UDP-N-acetylmuramoyl-L-alanine + D-Glutamate <=> ADP + Orthophosphate + UDP-N-acetylmuramoyl-L-alanyl-D-glutamate (R02783, EC 6.3.2.9). Catalysed by UDP-N-acetylmuramoylalanine--D-glutamate ligase: murD (KIH87_15560).
- UDP-N-acetylmuramoyl-L-alanyl-gamma-D-glutamyl-L-lysine + D-Alanyl-D-alanine => UDPMurNAc(oyl-L-Ala-D-gamma-Glu-L-Lys-D-Ala-D-Ala). ATP + UDP-N-acetylmuramoyl-L-alanyl-gamma-D-glutamyl-L-lysine + D-Alanyl-D-alanine <=> ADP + Orthophosphate + UDPMurNAc(oyl-L-Ala-D-gamma-Glu-L-Lys-D-Ala-D-Ala) (R04573, EC 6.3.2.10). Catalysed by UDP-N-acetylmuramoyl-tripeptide--D-alanyl-D-alanine ligase: murF (KIH87_15570).
- UDPMurNAc(oyl-L-Ala-D-gamma-Glu-L-Lys-D-Ala-D-Ala) + di-trans,poly-cis-Undecaprenyl phosphate => MurAc(oyl-L-Ala-D-gamma-Glu-L-Lys-D-Ala-D-Ala)-diphospho-undecaprenol. UDPMurNAc(oyl-L-Ala-D-gamma-Glu-L-Lys-D-Ala-D-Ala) + di-trans,poly-cis-Undecaprenyl phosphate <=> UMP + MurAc(oyl-L-Ala-D-gamma-Glu-L-Lys-D-Ala-D-Ala)-diphospho-undecaprenol (R05629, EC 2.7.8.13). Catalysed by phospho-N-acetylmuramoyl-pentapeptide-transferase: mraY (KIH87_15565).
- MurAc(oyl-L-Ala-D-gamma-Glu-L-Lys-D-Ala-D-Ala)-diphospho-undecaprenol => Undecaprenyl-diphospho-N-acetylmuramoyl-(N-acetylglucosamine)-L-alanyl-gamma-D-glutamyl-L-lysyl-D-alanyl-D-alanine. MurAc(oyl-L-Ala-D-gamma-Glu-L-Lys-D-Ala-D-Ala)-diphospho-undecaprenol + UDP-N-acetyl-alpha-D-glucosamine <=> Undecaprenyl-diphospho-N-acetylmuramoyl-(N-acetylglucosamine)-L-alanyl-gamma-D-glutamyl-L-lysyl-D-alanyl-D-alanine + UDP (R05662, EC 2.4.1.227). Catalysed by UDP-N-acetylglucosamine--N-acetylmuramyl-(pentapeptide) pyrophosphoryl-undecaprenol N-acetylglucosamine transferase: murG (KIH87_15550).
- UDP-N-acetylmuramoyl-L-alanyl-D-glutamate => UDP-N-acetylmuramoyl-L-alanyl-gamma-D-glutamyl-meso-2,6-diaminopimelate. ATP + UDP-N-acetylmuramoyl-L-alanyl-D-glutamate + meso-2,6-Diaminoheptanedioate <=> ADP + Orthophosphate + UDP-N-acetylmuramoyl-L-alanyl-gamma-D-glutamyl-meso-2,6-diaminopimelate (R02788, EC 6.3.2.13). Catalysed by UDP-N-acetylmuramoyl-L-alanyl-D-glutamate--2,6-diaminopimelate ligase: KIH87_15575.
- UDP-N-acetylmuramoyl-L-alanyl-gamma-D-glutamyl-meso-2,6-diaminopimelate + D-Alanyl-D-alanine => UDP-N-acetylmuramoyl-L-alanyl-D-glutamyl-6-carboxy-L-lysyl-D-alanyl-D-alanine. ATP + UDP-N-acetylmuramoyl-L-alanyl-gamma-D-glutamyl-meso-2,6-diaminopimelate + D-Alanyl-D-alanine <=> ADP + Orthophosphate + UDP-N-acetylmuramoyl-L-alanyl-D-glutamyl-6-carboxy-L-lysyl-D-alanyl-D-alanine (R04617, EC 6.3.2.10). Catalysed by UDP-N-acetylmuramoyl-tripeptide--D-alanyl-D-alanine ligase: murF.
- UDP-N-acetylmuramoyl-L-alanyl-D-glutamyl-6-carboxy-L-lysyl-D-alanyl-D-alanine + di-trans,poly-cis-Undecaprenyl phosphate => Undecaprenyl-diphospho-N-acetylmuramoyl-L-alanyl-D-glutamyl-meso-2,6-diaminopimeloyl-D-alanyl-D-alanine. UDP-N-acetylmuramoyl-L-alanyl-D-glutamyl-6-carboxy-L-lysyl-D-alanyl-D-alanine + di-trans,poly-cis-Undecaprenyl phosphate <=> UMP + Undecaprenyl-diphospho-N-acetylmuramoyl-L-alanyl-D-glutamyl-meso-2,6-diaminopimeloyl-D-alanyl-D-alanine (R05630, EC 2.7.8.13). Catalysed by phospho-N-acetylmuramoyl-pentapeptide-transferase: mraY.
- Undecaprenyl-diphospho-N-acetylmuramoyl-L-alanyl-D-glutamyl-meso-2,6-diaminopimeloyl-D-alanyl-D-alanine => Undecaprenyl-diphospho-N-acetylmuramoyl-(N-acetylglucosamine)-L-alanyl-D-glutamyl-meso-2,6-diaminopimeloyl-D-alanyl-D-alanine. Undecaprenyl-diphospho-N-acetylmuramoyl-L-alanyl-D-glutamyl-meso-2,6-diaminopimeloyl-D-alanyl-D-alanine + UDP-N-acetyl-alpha-D-glucosamine <=> Undecaprenyl-diphospho-N-acetylmuramoyl-(N-acetylglucosamine)-L-alanyl-D-glutamyl-meso-2,6-diaminopimeloyl-D-alanyl-D-alanine + UDP (R05032, EC 2.4.1.227). Catalysed by UDP-N-acetylglucosamine--N-acetylmuramyl-(pentapeptide) pyrophosphoryl-undecaprenol N-acetylglucosamine transferase: murG.
- UDP-N-acetyl-3-(1-carboxyvinyl)-D-glucosamine => UDP-N-acetylmuramate. UDP-N-acetylmuramate + NADP+ <=> UDP-N-acetyl-3-(1-carboxyvinyl)-D-glucosamine + NADPH + H+ (R03192, EC 1.3.1.98). Catalysed by UDP-N-acetylmuramate dehydrogenase: murB.
- D-Alanine <=> D-Alanyl-D-alanine. ATP + 2 D-Alanine <=> ADP + Orthophosphate + D-Alanyl-D-alanine (R01150, EC 6.3.2.4). Catalysed by D-alanine-D-alanine ligase: KIH87_15540.
- trans,trans-Farnesyl diphosphate => di-trans,poly-cis-Undecaprenyl diphosphate. trans,trans-Farnesyl diphosphate + 8 Isopentenyl diphosphate <=> di-trans,poly-cis-Undecaprenyl diphosphate + 8 Diphosphate (R06447, EC 2.5.1.31). Catalysed by undecaprenyl diphosphate synthase: uppS (KIH87_04950).
- di-trans,poly-cis-Undecaprenyl diphosphate => di-trans,poly-cis-Undecaprenyl phosphate. di-trans,poly-cis-Undecaprenyl diphosphate + H2O <=> di-trans,poly-cis-Undecaprenyl phosphate + Orthophosphate (R05627, EC 3.6.1.27). Catalysed by undecaprenyl-diphosphatase: KIH87_15305; undecaprenyl-diphosphatase: KIH87_01190.

Other genes on the map
- KIH87_17985: penicillin-binding protein 1A [K05366; EC 2.4.99.28, 3.4.16.4]
- mrcB (KIH87_16535): penicillin-binding protein 1B [K05365; EC 2.4.99.28, 3.4.16.4]
- ftsW (KIH87_15555): cell division protein FtsW [K03588; EC 2.4.99.28]
- rodA (KIH87_06175): rod shape-determining protein RodA [K05837; EC 2.4.99.28]
- mrdA (KIH87_06180): penicillin-binding protein 2 [K05515; EC 3.4.16.4]
- KIH87_15580: peptidoglycan glycosyltransferase FtsI [K03587; EC 3.4.16.4]
- KIH87_06160: serine hydrolase [K07258; EC 3.4.16.4]

Compounds on the reference map, across all species
UDP-N-acetyl-alpha-D-glucosamine; D-Alanine; trans,trans-Farnesyl diphosphate; UDP-N-acetylmuramoyl-L-alanyl-D-glutamate; D-Alanyl-D-alanine; UDP-N-acetylmuramate; UDP-N-acetylmuramoyl-L-alanine; di-trans,poly-cis-Undecaprenyl diphosphate; UDP-N-acetyl-3-(1-carboxyvinyl)-D-glucosamine; UDPMurNAc(oyl-L-Ala-D-gamma-Glu-L-Lys-D-Ala-D-Ala); MurAc(oyl-L-Ala-D-gamma-Glu-L-Lys-D-Ala-D-Ala)-diphospho-undecaprenol; UDP-N-acetylmuramoyl-L-alanyl-gamma-D-glutamyl-meso-2,6-diaminopimelate; UDP-N-acetylmuramoyl-L-alanyl-D-glutamyl-6-carboxy-L-lysyl-D-alanyl-D-alanine; UDP-N-acetylmuramoyl-L-alanyl-gamma-D-glutamyl-L-lysine; Undecaprenyl-diphospho-N-acetylmuramoyl-(N-acetylglucosamine)-L-alanyl-gamma-D-glutamyl-L-lysyl-D-alanyl-D-alanine; Undecaprenyl-diphospho-N-acetylmuramoyl-(N-acetylglucosamine)-L-alanyl-D-isoglutaminyl-L-lysyl-D-alanyl-D-alanine; Undecaprenyl-diphospho-N-acetylmuramoyl-(N-acetylglucosamine)-L-alanyl-D-isoglutaminyl-L-lysyl-(glycyl)5-D-alanyl-D-alanine; Crosslinked peptidoglycan; Undecaprenyl-diphospho-N-acetylmuramoyl-L-alanyl-D-glutamyl-meso-2,6-diaminopimeloyl-D-alanyl-D-alanine; Undecaprenyl-diphospho-N-acetylmuramoyl-(N-acetylglucosamine)-L-alanyl-D-glutamyl-meso-2,6-diaminopimeloyl-D-alanyl-D-alanine; Undecaprenyl-diphospho-N-acetylmuramoyl-(N-acetylglucosamine)-L-alanyl-D-isoglutaminyl-L-lysyl-(glycyl)-D-alanyl-D-alanine; Undecaprenyl-diphospho-N-acetylmuramoyl-(N-acetylglucosamine)-L-alanyl-D-isoglutaminyl-L-lysyl-(glycyl)3-D-alanyl-D-alanine; Undecaprenyl-diphospho-N-acetylmuramoyl-(N-acetylglucosamine)-L-alanyl-gamma-D-glutamyl-L-lysyl-(L-alanyl-L-alanyl)-D-alanyl-D-alanine; Undecaprenyl-diphospho-N-acetylmuramoyl-(N-acetylglucosamine)-L-alanyl-gamma-D-glutamyl-L-lysyl-(L-alanyl)-D-alanyl-D-alanine; di-trans,poly-cis-Undecaprenyl phosphate; di-trans,poly-cis-Undecaprenol; UDP-N-acetyl-alpha-D-muramoyl-L-alanyl-L-glutamate

Name of this pathway: Peptidoglycan biosynthesis - Paraneptunicella aestuarii
KEGG pathway paew00550
Class: Metabolism > Glycan biosynthesis and metabolism

Peptidoglycan is a macromolecule made of long aminosugar strands cross-linked by short peptides. It forms the cell wall in bacteria surrounding the cytoplasmic membrane. The glycan strands are typically comprised of repeating N-acetylglucosamine (GlcNAc) and N-acetylmuramic acid (MurNAc) disaccharides. Each MurNAc is linked to a peptide of three to five amino acid residues. Disaccharide subunits are first assembled on the cytoplasmic side of the bacterial membrane on a polyisoprenoid anchor (lipid I and II). Polymerization of disaccharide subunits by transglycosylases and cross-linking of glycan strands by transpeptidases occur on the other side of the membrane. Bacterial cell wall biosynthesis inhibitors form a major class of antibiotics.

Related pathways
- D-Amino acid metabolism; Amino sugar and nucleotide sugar metabolism; Terpenoid backbone biosynthesis
